1,6-anhydro-N-acetylmuramate degradation in Azospirillum humicireducens

Class: Amino-sugar metabolism. Proteins placed by automatic annotation (unreviewed entries).

Member: anhydro-N-acetylmuramic acid kinase (EC 2.7.1.170). Genes: anmK (A6A40_09770, A0A160JGP3)
  1,6-anhydro-N-acetyl-beta-muramate + ATP + H2O = N-acetyl-D-muramate 6-phosphate + ADP + H(+) [RHEA:24952]
